# VPS26B
Organism: Homo sapiens

Predicted complexes listed under this subunit:
VPS26B, TBC1D5 [hu.MAP2]
UBA6, NPEPPS, VPS26B, CAB39 [Havugimana2012]